Murein Recycling in Chitinophaga pinensis DSM 2588
Subsystem of EMBL GEMs Chitinophaga pinensis DSM 2588, a genome-scale metabolic model of Chitinophaga pinensis DSM 2588. It holds 21 reactions and 12 genes.
The model file names no subsystems; reactions are grouped by the subsystem or pathway that their identifiers have in BiGG, VMH, KEGG or MetaCyc, so a group may be only a fragment of its pathway.

1. D-alanine-D-alanine dipeptidase (ALAALAD), EC 3.4.13.22
   D-Alanyl-D-alanine + H2O -> 2 D-Alanine  (cytosol)
   Genes: WP_083781199.1

2. Murein D,D-endopeptidase (murein4px4px4p) (periplasm) (MDDEP4pp)
   H2O + Three disacharide linked murein units (tetrapeptide crosslinked tetrapeptide (A2pm->D-ala) & tetrapeptide corsslinked tetrapeptide (A2pm->D-ala)) (middle of chain) -> Three disacharide linked murein units (tetrapeptide crosslinked tetrapeptide (A2pm->D-ala), one uncrosslinked tetrapaptide) (middle of chain)  (periplasm)

3. Murein lytic transglycosylase (murein4px4p4p) (periplasm) (MLTGY4pp)
   Three disacharide linked murein units (tetrapeptide crosslinked tetrapeptide (A2pm->D-ala), one uncrosslinked tetrapaptide) (middle of chain) -> N-Acetyl-D-glucosamine(anhydrous)N-Acetylmuramyl-tetrapeptide + Two disacharide linked murein units, tetrapeptide corsslinked tetrapeptide (A2pm->D-ala) (middle of chain)  (periplasm)
   Genes: WP_083781073.1

4. GlcNAc-anhMurNAc tetrapeptide transport in via proton symport (periplasm) (AGM4Pt2pp)
   N-Acetyl-D-glucosamine(anhydrous)N-Acetylmuramyl-tetrapeptide [periplasm] + H+ [periplasm] -> N-Acetyl-D-glucosamine(anhydrous)N-Acetylmuramyl-tetrapeptide [cytosol] + H+ [cytosol]

5. N-Acetyl-D-glucosamine(anhydrous)N-Acetylmuramyl-tetrapeptide amidase (AGM4PA)
   N-Acetyl-D-glucosamine(anhydrous)N-Acetylmuramyl-tetrapeptide + H2O -> L-alanine-D-glutamate-meso-2,6-diaminoheptanedioate-D-alanine + N-Acetyl-D-glucosamine(anhydrous)N-Acetylmuramic acid  (cytosol)
   Genes: WP_012793660.1

6. Tetrapeptide L,D-carboxypeptidase (4PCP)
   L-alanine-D-glutamate-meso-2,6-diaminoheptanedioate-D-alanine + H2O -> L-alanine-D-glutamate-meso-2,6-diaminoheptanedioate + D-Alanine  (cytosol)
   Genes: WP_012794631.1

7. UDP-N-acetylmuramate:L-alanyl-gamma-D-glutamyl-meso-diaminopimelate ligase (UM3PL)
   L-alanine-D-glutamate-meso-2,6-diaminoheptanedioate + ATP + UDP-N-acetylmuramate -> ADP + H+ + Phosphate + UDP-N-acetylmuramoyl-L-alanyl-D-gamma-glutamyl-meso-2,6-diaminopimelate  (cytosol)
   Genes: WP_012790008.1

8. UDP-N-acetylmuramate:L-alanyl-gamma-D-glutamyl-meso-diaminopimelate-D-alanine ligase (UM4PL)
   L-alanine-D-glutamate-meso-2,6-diaminoheptanedioate-D-alanine + ATP + UDP-N-acetylmuramate -> ADP + H+ + Phosphate + UDP-N-acetylmuramoyl-L-alanyl-D-gamma-glutamyl-meso-2,6-diaminopimelate-D-alanine  (cytosol)
   Genes: WP_012790008.1

9. UDP-N-acetylmuramoyl-L-alanyl-D-gamma-glutamyl-meso-2,6-diaminopimelate-D-alanine L,D-carboxypeptidase (UM4PCP)
   H2O + UDP-N-acetylmuramoyl-L-alanyl-D-gamma-glutamyl-meso-2,6-diaminopimelate-D-alanine -> D-Alanine + UDP-N-acetylmuramoyl-L-alanyl-D-gamma-glutamyl-meso-2,6-diaminopimelate  (cytosol)
   Genes: WP_012794631.1

10. N-Acetyl-D-glucosamine(anhydrous)N-Acetylmuramyl beta -1,4-N-acetylglucosaminidase (AGMH)
   N-Acetyl-D-glucosamine(anhydrous)N-Acetylmuramic acid + H2O -> N-Acetyl-D-glucosamine + 1,6-anhydrous-N-Acetylmuramate  (cytosol)

11. N-acetylglucosamine kinase (ACGAMK), EC 2.7.1.59
   N-Acetyl-D-glucosamine + ATP -> N-Acetyl-D-glucosamine 6-phosphate + ADP + H+  (cytosol)

12. 1,6-anhydrous-N-Acetylmuramate kinase (ANHMK)
   1,6-anhydrous-N-Acetylmuramate + ATP + H2O -> N-acetylmuramate 6-phosphate + ADP + H+  (cytosol)
   Genes: WP_012794374.1

13. N-Acetyl-D-glucosamine(anhydrous)N-Acetylmuramyl-tetrapeptide L,D-carboxypeptidase (AGM4PCP)
   N-Acetyl-D-glucosamine(anhydrous)N-Acetylmuramyl-tetrapeptide + H2O -> D-Alanine + N-Acetyl-D-glucosamine(anhydrous)N-Acetylmuramyl-tripeptide  (cytosol)
   Genes: WP_012794631.1

14. N-Acetyl-D-glucosamine(anhydrous)N-Acetylmuramyl-tripeptide amidase (AGM3PA)
   N-Acetyl-D-glucosamine(anhydrous)N-Acetylmuramyl-tripeptide + H2O -> L-alanine-D-glutamate-meso-2,6-diaminoheptanedioate + N-Acetyl-D-glucosamine(anhydrous)N-Acetylmuramic acid  (cytosol)
   Genes: WP_012793660.1

15. Murein D,D-endopeptidase (murein4px4p) (periplasm) (MDDEP1pp)
   H2O + Two disacharide linked murein units, tetrapeptide corsslinked tetrapeptide (A2pm->D-ala) (middle of chain) -> Two linked disacharide tetrapeptide murein units (uncrosslinked, middle of chain)  (periplasm)

16. Murein lytic transglycosylase (murein4p4p) (periplasm) (MLTGY1pp)
   Two linked disacharide tetrapeptide murein units (uncrosslinked, middle of chain) -> 2 N-Acetyl-D-glucosamine(anhydrous)N-Acetylmuramyl-tetrapeptide  (periplasm)
   Genes: WP_083781073.1

17. Murein L,D-endopeptidase (murein3px3p) (periplasm) (MLDEP1pp)
   H2O + Two disacharide linked murein units, tripeptide crosslinked tripeptide (A2pm->A2pm) (middle of chain) -> Two linked disacharide tripeptide murein units (uncrosslinked, middle of chain)  (periplasm)
   Genes: WP_012788119.1 or WP_012788379.1 or WP_012788587.1 or WP_012793123.1 or WP_012793427.1 or WP_012794079.1

18. Murein lytic transglycosylase (murein3p3p) (periplasm) (MLTGY3pp)
   Two linked disacharide tripeptide murein units (uncrosslinked, middle of chain) -> 2 N-Acetyl-D-glucosamine(anhydrous)N-Acetylmuramyl-tripeptide  (periplasm)
   Genes: WP_083781073.1

19. GlcNAc-anhMurNAc tripeptide transport in via proton symport (periplasm) (AGM3Pt2pp)
   N-Acetyl-D-glucosamine(anhydrous)N-Acetylmuramyl-tripeptide [periplasm] + H+ [periplasm] -> N-Acetyl-D-glucosamine(anhydrous)N-Acetylmuramyl-tripeptide [cytosol] + H+ [cytosol]

20. Murein L,D-endopeptidase (murein5px3p) (periplasm) (MLDEP2pp)
   H2O + Two disacharide linked murein units, pentapeptide corsslinked tripeptide (A2pm->A2pm) (middle of chain) -> Two linked disacharide pentapeptide and tripeptide murein units (uncrosslinked, middle of chain)  (periplasm)
   Genes: WP_012788119.1 or WP_012788379.1 or WP_012788587.1 or WP_012793123.1 or WP_012793427.1 or WP_012794079.1

21. Murein lytic transglycosylase (murein4p3p) (periplasm) (MLTGY2pp)
   Two linked disacharide tetrapeptide and tripeptide murein units (uncrosslinked, middle of chain) -> N-Acetyl-D-glucosamine(anhydrous)N-Acetylmuramyl-tripeptide + N-Acetyl-D-glucosamine(anhydrous)N-Acetylmuramyl-tetrapeptide  (periplasm)
   Genes: WP_083781073.1

Genes: WP_012794631.1, WP_012793660.1, WP_083781199.1, WP_012794374.1, WP_012788119.1, WP_012788379.1, WP_012788587.1, WP_012793123.1, WP_012793427.1, WP_012794079.1, WP_083781073.1, WP_012790008.1